Organism: Hymenobacter actinosclerus. Proteins placed by automatic annotation (unreviewed entries).

Sub-pathway: pyridoxine 5'-phosphate from D-erythrose 4-phosphate
Step 5 of 5: pyridoxine 5'-phosphate synthase (EC 2.6.99.2). Genes: pdxJ (SAMN04487998_3246, A0A1I0IA64)
  3-amino-2-oxopropyl phosphate + 1-deoxy-D-xylulose 5-phosphate = pyridoxine 5'-phosphate + phosphate + 2 H2O + H(+) [RHEA:15265]

Pathway: pyridoxine 5'-phosphate biosynthesis (cofactor biosynthesis) in Hymenobacter actinosclerus.
